KBase model GCF_000742835.1: Pyrimidine metabolism
Organism: Candidatus Odyssella acanthamoebae
27 reactions and 17 genes.
The model file names no subsystems; reactions are grouped by the subsystem or pathway that their identifiers have in BiGG, VMH, KEGG or MetaCyc, so a group may be only a fragment of its pathway.

reaction | equation | compartment | EC | gene rule | PMID
rxn00364_c0: ATP:CMP phosphotransferase | ATP + CMP + H+ <-> ADP + CDP | cytosol | 2.7.4.14, 2.7.4.25 | ID47_RS03635 | -
rxn06076_c0: 2'-Deoxycytidine diphosphate:oxidized-thioredoxin 2'-oxidoreductase | CDP + trdrd -> H2O + dCDP + trdox | cytosol | 1.17.4.1 | ID47_RS04445 or ID47_RS04440 | -
rxn01673_c0: ATP:dCDP phosphotransferase | ATP + dCDP <-> ADP + dCTP | cytosol | 2.7.4.6 | ID47_RS07535 | -
rxn01672_c0: dCTP aminohydrolase | H2O + H+ + dCTP -> NH3 + dUTP | cytosol | 3.5.4.13 | ID47_RS08950 | -
rxn01678_c0: ATP:dUDP phosphotransferase | ATP + dUDP <-> ADP + dUTP | cytosol | 2.7.4.6 | ID47_RS07535 | -
rxn01519_c0: dUTP nucleotidohydrolase | H2O + dUTP -> PPi + 2 H+ + dUMP | cytosol | 3.6.1.19, 3.6.1.23 | ID47_RS04225 | -
rxn01518_c0: ATP:deoxyuridine 5'-phosphotransferase | ATP + Deoxyuridine <-> ADP + H+ + dUMP | cytosol | 2.7.1.21 | ID47_RS02240 | -
rxn01521_c0: 2'-Deoxyuridine 5'-monophosphate phosphohydrolase | H2O + dUMP -> Phosphate + Deoxyuridine | cytosol | 3.1.3.5 | ID47_RS01955 | -
rxn01520_c0: 5,10-Methylenetetrahydrofolate:dUMP C-methyltransferase | 5-10-Methylenetetrahydrofolate + dUMP -> dTMP + Dihydrofolate | cytosol | 2.1.1.45 | - | -
rxn01143_c0: ATP:thymidine 5'-phosphotransferase | ATP + Thymidine <-> ADP + H+ + dTMP | cytosol | 2.7.1.21 | ID47_RS02240 | -
rxn01513_c0: ATP:dTMP phosphotransferase | ATP + H+ + dTMP <-> ADP + dTDP | cytosol | 2.7.4.12, 2.7.4.13, 2.7.4.9 | ID47_RS07400 | -
rxn01512_c0: ATP:dTDP phosphotransferase | ATP + dTDP <-> ADP + TTP | cytosol | 2.7.4.6 | ID47_RS07535 | -
rxn01219_c0: ATP:dCMP phosphotransferase | ATP + H+ + dCMP <-> ADP + dCDP | cytosol | 2.7.4.14, 2.7.4.25 | ID47_RS03635 | -
rxn05289_c0: NADPH:oxidized-thioredoxin oxidoreductase | NADPH + H+ + trdox <-> NADP + trdrd | cytosol | 1.6.4.5, 1.8.1.9 | ID47_RS07375 and ID47_RS06385 | -
rxn06075_c0: 2'-Deoxyuridine 5'-diphosphate:oxidized-thioredoxin 2'-oxidoreductase | UDP + trdrd -> H2O + dUDP + trdox | cytosol | 1.17.4.1 | ID47_RS04445 or ID47_RS04440 | -
rxn00409_c0: ATP:CDP phosphotransferase | ATP + CDP <-> ADP + CTP | cytosol | 2.7.4.6 | ID47_RS07535 | -
rxn00410_c0: UTP:ammonia ligase(ADP-forming) | ATP + NH3 + UTP <-> ADP + Phosphate + CTP + 2 H+ | cytosol | 6.3.4.2 | ID47_RS02305 | -
rxn00407_c0: CTP aminohydrolase | H2O + CTP + H+ -> NH3 + UTP | cytosol | 3.5.4.13 | ID47_RS08950 | -
rxn00412_c0: UTP:L-glutamine amido-ligase (ADP-forming) | H2O + ATP + L-Glutamine + UTP -> ADP + Phosphate + L-Glutamate + CTP + 2 H+ | cytosol | 6.3.4.2 | ID47_RS02305 | -
rxn00117_c0: ATP:UDP phosphotransferase | ATP + UDP <-> ADP + UTP | cytosol | 2.7.4.6 | ID47_RS07535 | -
rxn00707_c0: ITP:cytidine 5'-phosphotransferase | ITP + Cytidine <-> CMP + H+ + IDP | cytosol | 2.7.1.48 | ID47_RS03635 | -
rxn00776_c0: uracil hydro-lyase (adding D-ribose 5-phosphate;pseudouridine-5'-phosphate-forming) | Uracil + ribose-5-phosphate -> H2O + Pseudouridine 5'-phosphate | cytosol | 3.2.-.-, 4.2.1.70 | (ID47_RS10080 and ID47_RS00340) or (ID47_RS05775 and ID47_RS09650 and ID47_RS02325) | -
rxn01465_c0: (S)-Dihydroorotate amidohydrolase | H+ + N-Carbamoyl-L-aspartate -> H2O + S-Dihydroorotate | cytosol | 3.5.2.3 | - | -
rxn01360_c0: (S)-dihydroorotate:fumarate oxidoreductase | O2 + S-Dihydroorotate -> H2O2 + Orotate | cytosol | 1.3.3.1, 1.3.98.1 | - | -
rxn01362_c0: Orotidine-5'-phosphate:diphosphate phospho-alpha-D-ribosyl-transferase | PRPP + Orotate -> PPi + H+ + Orotidylic acid | cytosol | 2.4.2.10 | - | -
rxn00710_c0: orotidine-5'-phosphate carboxy-lyase (UMP-forming) | H+ + Orotidylic acid -> CO2 + UMP | cytosol | 4.1.1.23 | - | -
rxn00119_c0: ATP:UMP phosphotransferase | ATP + H+ + UMP -> ADP + UDP | cytosol | 2.7.4.14, 2.7.4.22, 2.7.4.4 | - | -

Genes: ID47_RS03635, ID47_RS07535, ID47_RS02240, ID47_RS10080, ID47_RS00340, ID47_RS05775, ID47_RS09650, ID47_RS02325, ID47_RS02305, ID47_RS08950, ID47_RS04445, ID47_RS04440, ID47_RS01955, ID47_RS04225, ID47_RS07400, ID47_RS07375, ID47_RS06385